Exchange and demand reactions in Tepidimicrobium xylanilyticum DSM 23310
Subsystem of EMBL GEMs Tepidimicrobium xylanilyticum DSM 23310, a genome-scale metabolic model of Tepidimicrobium xylanilyticum DSM 23310. It holds 159 reactions.

Boundary reactions, extracellular space, both ways: D-Glucose; H2O; H+; 2 Hydroxymethyl phenol; 2-Phosphoglycolate; L-Leucine; 3'-AMP; 3'-cmp; 3'-GMP; 3-Methylbutanoic acid; 3-Oxoadipate; 3'-UMP; 4-Aminobenzoate; L-Alanine; Chloride; 6-Phospho-D-gluconate; 4-Aminobutanoate; Acetoacetate; Acetaldehyde; N-Acetyl-D-glucosamine; Acetate; Choline; N-Acetylmuramate; Phosphate; Riboflavin; R Acetoin; Ammonium; Adenine; L-Malate; D-Alanyl-D-alanine; D-Alanine; L-Glutamine; Glycine; L-Serine; L-Threonine; L-Arginine; Allantoin; Cys-Gly; Maltose; N-Acetyl-D-glucosamine(anhydrous)N-Acetylmuramic acid; D Arabinose; Fe3+; Arbutin; L-Lysine; Ornithine; L-Ascorbate; L-Aspartate; Arsenite; Arsenate; Potassium; Cellobiose; Methanol; R R 2 3 Butanediol; Butanol; Butyrate (n-C4:0); Benzoate; Calcium; 1,5-Diaminopentane; Cellulose (n=6 repeating units); Choline sulfate; Magnesium; Mn2+; Co2+; Zinc; Succinate; Formate; Oxalate; CO2; Coenzyme A; Cu2+; O2; L-Glutamate; Deoxyribose; D-Serine; D-Galacturonate; Ethanolamine; Ethanol; H2; Fe2+; Enterochelin; Fe-enterobactin; D-Fructose; D-Fructuronate; Fumarate; Glycerophosphoglycerol; Galactitol; Reduced glutathione; D-Glucuronate; Glycine betaine; Glycolate; Glycerol; Oxidized glutathione; Hydrogen peroxide; Guanine; Hydrogen sulfide; Hexanesulfonate; L-Histidine; 4-Hydroxyphenylacetate; Hydroquinone; Hypoxanthine; Hexanoate (n-C6:0); Taurine; Indole 3 acetaldehyde; L-Isoleucine; Indole; L-alanine-L-glutamate; L-Cysteate; L-Lactate; D-Mannose 1-phosphate; D-Mannose; Two linked disacharide pentapeptide murein units (uncrosslinked, middle of chain); Two disacharide linked murein units, pentapeptide crosslinked tetrapeptide (A2pm->D-ala) (middle of chain); Three disacharide linked murein units (pentapeptide crosslinked tetrapeptide (A2pm->D-ala) tetrapeptide corsslinked tetrapeptide (A2pm->D-ala)) (middle of chain); Two disacharide linked murein units, tetrapeptide corsslinked tetrapeptide (A2pm->D-ala) (middle of chain); Three disacharide linked murein units (tetrapeptide crosslinked tetrapeptide (A2pm->D-ala) & tetrapeptide corsslinked tetrapeptide (A2pm->D-ala)) (middle of chain); Two linked disacharide pentapeptide and tetrapeptide murein units (uncrosslinked, middle of chain); Two linked disacharide tetrapeptide murein units (uncrosslinked, middle of chain); Two linked disacharide tetrapeptide and tripeptide murein units (uncrosslinked, middle of chain); Two linked disacharide pentapeptide and tripeptide murein units (uncrosslinked, middle of chain); Melibiose; L-Methionine; Molybdate; Undecaprenyl-diphospho-N-acetylmuramoyl-(N-acetylglucosamine)-L-ala-D-glu-meso-2,6-diaminopimeloyl-D-ala-D-ala; Undecaprenyl diphosphate; Methanesulfonate; NMN; Nitrite; Nitrate; Undecaprenyl diphosphate galactose-rhamnose-mannose-abequose-acetyl; Phenylacetaldehyde; (R)-Pantothenate; Propionate (n-C3:0); L-Prolinylglycine; Putrescine; Pyruvate; Sulfate; Urate; L-Tryptophan; L-Valine; Raffinose; Ribitol; Spermidine; D-Ribose; Salmochelin-S4-Fe-III; Salmochelin-S4; Salicin; D-Sorbitol; Sulfur; Sucrose; Thymine.
Boundary reactions, extracellular space, both ways: Toluene; Undecaprenyl phosphate; Uracil; Xanthine.
Boundary reactions, cytosol, leaves the system: 4-Hydroxy-benzyl alcohol; 5'-deoxyribose; Bis-molybdopterin guanine dinucleotide; Lipoate (protein bound); Siroheme.